Organism: Salvia bowleyana
Source: MapMan bin assignment (PLAZA 5.0)

Genes assigned to this bin (2):
- SalBow5G4086
- SalBow5G4110

MapMan bin: Photosynthesis > photophosphorylation > photosystem II > assembly > thylakoid biogenesis factor (CPSFL1)
Identifier: 1.1.1.3.25
Parent bin: Photosynthesis > photophosphorylation > photosystem II > assembly
